One subsystem of EMBL GEMs Cobetia marina JCM 21022, a genome-scale metabolic model of Cobetia marina JCM 21022: 7 reactions and 8 genes.
The model file names no subsystems; reactions are grouped by the subsystem or pathway that their identifiers have in BiGG, VMH, KEGG or MetaCyc, so a group may be only a fragment of its pathway.

reaction | equation | compartment | EC | gene rule | PMID
Isocitrate lyase | Isocitrate -> Glyoxylate + Succinate | cytosol | 4.1.3.1 | aceA [WP_077375362_1] | -
Malate synthase | Acetyl-CoA + Glyoxylate + H2O -> CoA + H+ + L-Malate | cytosol | 2.3.3.9 | BFX80_RS17155 [WP_084209511_1] | -
Malic enzyme (NAD) | L-Malate + NAD+ -> CO2 + NADH + Pyruvate | cytosol | 1.1.1.39 | BFX80_RS01535 [WP_077377790_1] or BFX80_RS01835 [WP_077377933_1] | -
Inorganic diphosphatase | H2O + Diphosphate -> H+ + 2 Phosphate | cytosol | 3.6.1.1 | ppa [WP_043331979_1] or surE [WP_077375086_1] | -
Inorganic triphosphatase | H2O + Inorganic triphosphate -> H+ + Phosphate + Diphosphate | cytosol | 3.6.1.25 | surE [WP_077375086_1] | -
Phosphoenolpyruvate carboxylase | CO2 + H2O + Phosphoenolpyruvate -> H+ + Oxaloacetate + Phosphate | cytosol | 4.1.1.31 | ppc [WP_077372197_1] | -
Phosphoenolpyruvate carboxykinase | ATP + Oxaloacetate -> ADP + CO2 + Phosphoenolpyruvate | cytosol | 4.1.1.49 | BFX80_RS04545 [WP_084208062_1] | -

Subsystem: Anaplerotic Reactions